Target: Znf513
Organism: Rattus norvegicus (translated from human by orthology)
Identifier: Q5FWU5
Protein name: Zinc finger protein 513

Regulation collected from pathway and interaction resources:
E2f4 regulates transcription of Znf513 [HTRIdb; PMID 17531812]